Peptide metabolism in Actinomyces timonensis DSM 23838
Subsystem of AGORA2 Actinomyces timonensis DSM 23838, a genome-scale metabolic model of Actinomyces timonensis DSM 23838, version 2.01. It holds 18 reactions and 5 genes.

reaction | equation | compartment | EC | gene rule | PMID
ALAASP1c: Hydrolysis of L-alanyl-L-aspartate | L-alanyl-L-aspartate + H2O ⇌ L-alanine + L-aspartate | cytosol | 3.4.11.23 | (A1QA_RS0109865 or A1QA_RS0102195) or A1QA_RS0109785 or (A1QA_RS0112425 or A1QA_RS0109045) | -
ALAGLN1c: Hydrolysis of L-alanyl-L-glutamine | L-alanyl-L-glutamine + H2O ⇌ L-alanine + L-glutamine | cytosol | 3.4.11.23 | (A1QA_RS0109865 or A1QA_RS0102195) or A1QA_RS0109785 or (A1QA_RS0109045 or A1QA_RS0112425) | -
ALAGLU1c: Hydrolysis of L-alanyl-L-glutamate | L-alanyl-L-glutamate + H2O ⇌ L-alanine + L-glutamate | cytosol | 3.4.11.23 | (A1QA_RS0102195 or A1QA_RS0109865) or A1QA_RS0109785 or (A1QA_RS0109045 or A1QA_RS0112425) | -
ALAGLY1c: Hydrolysis of L-alanylglycine | L-alanylglycine + H2O ⇌ L-alanine + Glycine | cytosol | 3.4.11.23 | (A1QA_RS0109865 or A1QA_RS0102195) or A1QA_RS0109785 or (A1QA_RS0112425 or A1QA_RS0109045) | -
ALAHIS1c: Hydrolysis of L-alanyl-L-histidine | L-alanyl-L-histidine + H2O ⇌ L-alanine + L-histidine | cytosol | 3.4.11.23 | (A1QA_RS0102195 or A1QA_RS0109865) or A1QA_RS0109785 or (A1QA_RS0109045 or A1QA_RS0112425) | -
ALALEU1c: Hydrolysis of L-alanyl-L-leucine | L-alanyl-L-leucine + H2O ⇌ L-alanine + L-leucine | cytosol | 3.4.11.23 | (A1QA_RS0102195 or A1QA_RS0109865) or A1QA_RS0109785 or (A1QA_RS0112425 or A1QA_RS0109045) | -
ALATHR1c: Hydrolysis of L-alanyl-L-threonine | L-alanyl-L-threonine + H2O ⇌ L-alanine + L-threonine | cytosol | 3.4.11.23 | (A1QA_RS0102195 or A1QA_RS0109865) or A1QA_RS0109785 or (A1QA_RS0109045 or A1QA_RS0112425) | -
METALA1c: Hydrolysis of L-methionyl-L-alanine | H2O + L-methionyl-L-alanine ⇌ L-alanine + L-methionine | cytosol | 3.4.11.23 | (A1QA_RS0109865 or A1QA_RS0102195) or A1QA_RS0109785 or (A1QA_RS0109045 or A1QA_RS0112425) | -
GLYMET1c: Hydrolysis of Glycyl-L-methionine | Glycyl-L-methionine + H2O ⇌ Glycine + L-methionine | cytosol | 3.4.11.23 | (A1QA_RS0109865 or A1QA_RS0102195) or A1QA_RS0109785 or (A1QA_RS0109045 or A1QA_RS0112425) | -
GLYASN1c: Hydrolysis of Glycyl-L-asparagine | Glycyl-L-asparagine + H2O ⇌ L-asparagine + Glycine | cytosol | 3.4.11.23 | (A1QA_RS0109865 or A1QA_RS0102195) or A1QA_RS0109785 or (A1QA_RS0109045 or A1QA_RS0112425) | -
GLYASP1c: Hydrolysis of Glycyl-L-aspartate | Glycyl-L-aspartate + H2O ⇌ L-aspartate + Glycine | cytosol | 3.4.11.23 | (A1QA_RS0102195 or A1QA_RS0109865) or A1QA_RS0109785 or (A1QA_RS0112425 or A1QA_RS0109045) | -
GLYGLN1c: Hydrolysis of Glycyl-L-glutamine | Glycyl-L-glutamine + H2O ⇌ L-glutamine + Glycine | cytosol | 3.4.11.23 | (A1QA_RS0102195 or A1QA_RS0109865) or A1QA_RS0109785 or (A1QA_RS0112425 or A1QA_RS0109045) | -
GLYGLU1c: Hydrolysis of Glycyl-L-glutamate | Glycyl-L-glutamate + H2O ⇌ L-glutamate + Glycine | cytosol | 3.4.11.23 | (A1QA_RS0102195 or A1QA_RS0109865) or A1QA_RS0109785 or (A1QA_RS0109045 or A1QA_RS0112425) | -
GLYLEUHYDROc: Hydrolysis of Glycylleucine | Glycylleucine + H2O ⇌ Glycine + L-leucine | cytosol | 3.4.11.2 | (A1QA_RS0102195 or A1QA_RS0109865) or A1QA_RS0109785 or (A1QA_RS0109045 or A1QA_RS0112425) | -
GLYPHEHYc: Hydrolysis of Glycylphenylalanine | Glycylphenylalanine + H2O ⇌ Glycine + L-phenylalanine | cytosol | 3.4.11.2 | (A1QA_RS0109865 or A1QA_RS0102195) or A1QA_RS0109785 or (A1QA_RS0109045 or A1QA_RS0112425) | -
GLYPROPRO1c: Hydrolysis of Prolylglycine | Glycylproline + H2O ⇌ Glycine + L-proline | cytosol | 3.4.13.18 | (A1QA_RS0109865 or A1QA_RS0102195) or A1QA_RS0109785 or (A1QA_RS0112425 or A1QA_RS0109045) | -
GLYTYR1c: Hydrolysis of Glycyl-L-tyrosine | Glycyl-L-tyrosine + H2O ⇌ Glycine + L-tyrosine | cytosol | 3.4.11.23 | (A1QA_RS0102195 or A1QA_RS0109865) or A1QA_RS0109785 or (A1QA_RS0109045 or A1QA_RS0112425) | -
AMPTASEGC: Gly-Cys aminopeptidase | Gly-Cys + H2O → L-cysteine + Glycine | cytosol | - | (A1QA_RS0109865 or A1QA_RS0102195) or A1QA_RS0109785 or (A1QA_RS0109045 or A1QA_RS0112425) | -